Cysteine Metabolism in Francisella philomiragia subsp philomiragia ATCC 25017
Subsystem of EMBL GEMs Francisella philomiragia subsp philomiragia ATCC 25017, a genome-scale metabolic model of Francisella philomiragia subsp philomiragia ATCC 25017. It holds 10 reactions and 13 genes.
The model file names no subsystems; reactions are grouped by the subsystem or pathway that their identifiers have in BiGG, VMH, KEGG or MetaCyc, so a group may be only a fragment of its pathway.

1. Alanyl aminopeptidase (cys-gly), EC 3.4.13.18
   Cys-Gly + H2O => L-Cysteine + Glycine  (cytosol)
   Genes: WP_004288052.1 or WP_012280259.1 or WP_012280778.1 or WP_012280972.1

2. Cysteine desulfurase
   L-Cysteine => L-Alanine + Sulfur  (cytosol)
   Genes: WP_012280778.1

3. Cysteine transaminase, EC 2.6.1.3
   2-Oxoglutarate + L-Cysteine <=> L-Glutamate + Mercaptopyruvate  (cytosol)

4. Sulfate adenyltransferase, EC 2.7.7.4
   ATP + GTP + H2O + Sulfate => Adenosine 5'-phosphosulfate + GDP + Phosphate + Diphosphate  (cytosol)
   Genes: tuf [WP_004287053_1]

5. Adenylyl-sulfate kinase, EC 2.7.1.25
   Adenosine 5'-phosphosulfate + ATP => ADP + H+ + 3'-Phosphoadenylyl sulfate  (cytosol)
   Genes: WP_012281024.1

6. Phosphoadenylyl-sulfate reductase (thioredoxin), EC 1.8.4.8
   3'-Phosphoadenylyl sulfate + Reduced thioredoxin => 2 H+ + Adenosine 3',5'-bisphosphate + Sulfite + Oxidized thioredoxin  (cytosol)
   Genes: trxA [WP_004287297_1]

7. 3',5'-bisphosphate nucleotidase, EC 3.1.3.7
   H2O + Adenosine 3',5'-bisphosphate => AMP + Phosphate  (cytosol)

8. Phosphoadenylyl-sulfate reductase (glutaredoxin), EC 1.8.4.8
   Glutaredoxin (reduced) + 3'-Phosphoadenylyl sulfate => Glutaredoxin (oxidized) + 2 H+ + Adenosine 3',5'-bisphosphate + Sulfite  (cytosol)
   Genes: grxD [WP_004286987_1] or WP_004287628.1

9. Serine O-acetyltransferase, EC 2.3.1.30
   Acetyl-CoA + L-Serine <=> O-Acetyl-L-serine + CoA  (cytosol)
   Genes: WP_012280043.1

10. Cysteine synthase, EC 2.5.1.65
   O-Acetyl-L-serine + Hydrogen sulfide => Acetate + L-Cysteine + H+  (cytosol)
   Genes: IMS64_RS02245 [WP_012279832_1] or WP_012280042.1 or WP_012280734.1